Organism: Patagioenas fasciata monilis. Proteins placed by automatic annotation (unreviewed entries).

Member: palmitoyl-CoA hydrolase (EC 3.1.2.2). Genes: ACOT11 (AV530_007462, A0A1V4JXT8)
  hexadecanoyl-CoA + H2O = hexadecanoate + CoA + H(+) [RHEA:16645]
  tetradecanoyl-CoA + H2O = tetradecanoate + CoA + H(+) [RHEA:40119]
  dodecanoyl-CoA + H2O = dodecanoate + CoA + H(+) [RHEA:30135]
  butanoyl-CoA + H2O = butanoate + CoA + H(+) [RHEA:40111]
Member. Genes: ACOT12 (AV530_008510, A0A1V4KCP1)
  butanoyl-CoA + H2O = butanoate + CoA + H(+) [RHEA:40111]

Pathway: fatty acid metabolism (lipid metabolism) in Patagioenas fasciata monilis.
